A KEGG organism pathway
Organism: Saccoglossus kowalevskii (acorn worm) (Eukaryotes > Animals > other Deuterostomes > Hemichordates)
Derived from the reference map by orthology, which does not show that the pathway is active here.

Genes
  100378570: N-glycosylase/DNA lyase-like [K03660; EC 3.2.2.-, 4.2.99.18]
  102802788: endonuclease 8-like 1-like [K10567; EC 3.2.2.-, 4.2.99.18]
  100371953: uracil-DNA glycosylase-like [K03648; EC 3.2.2.27]
  102806622: uracil-DNA glycosylase-like [K03648; EC 3.2.2.27]
  100373318: A/G-specific adenine DNA glycosylase-like [K03575; EC 3.2.2.31]
  100373361: DNA-3-methyladenine glycosylase-like [K03652; EC 3.2.2.21]
  100372384: methyl-CpG-binding domain protein 4-like [K10801; EC 3.2.2.-]
  100373457: DNA-(apurinic or apyrimidinic site) lyase-like [K10771; EC 3.1.11.2]
  100369494: bifunctional polynucleotide phosphatase/kinase-like [K08073; EC 3.1.3.32, 2.7.1.78]
  100369642: uncharacterized LOC100369642 [K08073; EC 3.1.3.32, 2.7.1.78]
  100378246: bifunctional polynucleotide phosphatase/kinase-like [K08073; EC 3.1.3.32, 2.7.1.78]
  100378917: tyrosyl-DNA phosphodiesterase 1-like [K10862; EC 3.1.4.-]
  102807346: DNA polymerase beta-like [K02330; EC 2.7.7.7, 4.2.99.-]
  100370602: DNA polymerase lambda-like [K03512; EC 2.7.7.7, 4.2.99.-]
  100329022: dorsal switch-like hmg protein [K10802]
  100370595: poly [ADP-ribose] polymerase 1-like [K24070; EC 2.4.2.30]
  102804644: poly [ADP-ribose] polymerase 1-like [K24070; EC 2.4.2.30]
  100374731: poly [ADP-ribose] polymerase 2-like [K28005; EC 2.4.2.30]
  100373327: poly [ADP-ribose] polymerase 4-like [K10798; EC 2.4.2.-]
  100376841: poly [ADP-ribose] polymerase 3-like [K10798; EC 2.4.2.-]
  102803017: poly(ADP-ribose) glycohydrolase-like [K07759; EC 3.2.1.143]
  102808800: poly(ADP-ribose) glycohydrolase ARH3-like [K11687; EC 3.2.1.143]
  100366568: DNA repair protein XRCC1-like [K10803]
  100370404: DNA polymerase subunit gamma-1-like [K02332; EC 2.7.7.7]
  102808210: DNA polymerase subunit gamma-2, mitochondrial-like [K02333]
  100370203: DNA ligase 3-like [K10776; EC 6.5.1.1]
  100369166: DNA polymerase delta catalytic subunit-like [K02327; EC 2.7.7.7]
  100374489: DNA polymerase delta subunit 2-like [K02328]
  100370443: DNA polymerase delta subunit 3-like [K03504]
  100367259: DNA polymerase epsilon catalytic subunit A-like [K02324; EC 2.7.7.7]
  100373204: DNA polymerase epsilon subunit 2-like [K02325; EC 2.7.7.7]
  100378375: DNA polymerase epsilon subunit 3-like [K02326; EC 2.7.7.7]
  100378559: DNA polymerase epsilon subunit 4-like [K03506; EC 2.7.7.7]
  100374933: proliferating cell nuclear antigen-like [K04802]
  102804683: replication factor C subunit 1-like [K10754]
  100369895: replication factor C subunit 4-like [K10755]
  100377740: replication factor C subunit 2-like [K10755]
  100370118: replication factor C subunit 3-like [K10756]
  100373830: replication factor C subunit 5-like [K10756]
  100378337: flap endonuclease 1-like [K04799; EC 3.1.-.-]

The pathway described above: Base excision repair - Saccoglossus kowalevskii (acorn worm)
KEGG pathway sko03410
Class: Genetic Information Processing > Replication and repair
